Pathway: D-Amino acid metabolism - Bacteroides stercoris
KEGG pathway bste00470
Organism: Bacteroides stercoris (Prokaryotes > Bacteria > Bacteroidota > Bacteroides)
Genes are placed on KEGG's reference pathway by orthology. The organism may not use every step.
Class: Metabolism > Metabolism of other amino acids

## Reactions
L-Alanine <=> D-Alanine (R00401, EC 5.1.1.1). Catalysed by Alr-MurF fusion protein: K6V31_08055.
D-Alanine => D-Alanyl-D-alanine. ATP + 2 D-Alanine <=> ADP + Orthophosphate + D-Alanyl-D-alanine (R01150, EC 6.3.2.4). Catalysed by D-alanine-D-alanine ligase: K6V31_12035.
D-Glutamine => D-Glutamate. D-Glutamine + H2O <=> D-Glutamate + Ammonia (R01579, EC 3.5.1.2). Catalysed by glutaminase: glsA (K6V31_04355).
D-Glutamate => UDP-N-acetylmuramoyl-L-alanyl-D-glutamate. ATP + UDP-N-acetylmuramoyl-L-alanine + D-Glutamate <=> ADP + Orthophosphate + UDP-N-acetylmuramoyl-L-alanyl-D-glutamate (R02783, EC 6.3.2.9). Catalysed by UDP-N-acetylmuramoylalanine--D-glutamate ligase: murD (K6V31_11580).
N-Acetyl-D-glutamate <=> N-Acetyl-L-glutamate (R13097, EC 5.1.1.25). Catalysed by L-Ala-D/L-Glu epimerase / N-acetyl-D-glutamate racemase: K6V31_04445.
L-Glutamate <=> D-Glutamate (R00260, EC 5.1.1.3). Catalysed by glutamate racemase: murI (K6V31_12110).
meso-2,6-Diaminoheptanedioate => L-Lysine. meso-2,6-Diaminoheptanedioate <=> L-Lysine + CO2 (R00451, EC 4.1.1.20). Catalysed by diaminopimelate decarboxylase: lysA (K6V31_04700).
